Phosphatidylcholine biosynthesis in Motacilla alba

Class: Phospholipid metabolism. Proteins placed by automatic annotation (unreviewed entries).

Sub-pathway: phosphatidylcholine from phosphocholine
Step 1 of 2: choline-phosphate cytidylyltransferase (EC 2.7.7.15). Genes: Pcyt1b (MOTALB_R05334, A0A7K5BW65), Pcyt1a (MOTALB_R06168, A0A7K5CLH2)
  phosphocholine + CTP + H(+) = CDP-choline + diphosphate [RHEA:18997]

Not placed at a step:
Member. Genes: Pemt (MOTALB_R08117, A0A7K5CKN6)
  1-hexadecanoyl-2-(4Z,7Z,10Z,13Z,16Z,19Z-docosahexaenoyl)-sn-glycero-3-phosphoethanolamine + S-adenosyl-L-methionine = 1-hexadecanoyl-2-(4Z,7Z,10Z,13Z,16Z,19Z-docosahexaenoyl)-sn-glycero-3-phospho-N-methylethanolamine + S-adenosyl-L-homocysteine + H(+) [RHEA:70763]
  1,2-di-(9Z,12Z-octadecadienoyl)-sn-glycero-3-phosphoethanolamine + S-adenosyl-L-methionine = 1,2-di-(9Z,12Z-octadecadienoyl)-sn-glycero-3-phospho-N-methylethanolamine + S-adenosyl-L-homocysteine + H(+) [RHEA:70739]
  1-hexadecanoyl-2-(4Z,7Z,10Z,13Z,16Z,19Z-docosahexaenoyl)-sn-glycero-3-phospho-N-methylethanolamine + S-adenosyl-L-methionine = 1-hexadecanoyl-2-(4Z,7Z,10Z,13Z,16Z,19Z-docosahexaenoyl)-sn-glycero-3-phospho-N,N-dimethylethanolamine + S-adenosyl-L-homocysteine + H(+) [RHEA:70767]
  1,2-di-(9Z-octadecenoyl)-sn-glycero-3-phosphoethanolamine + S-adenosyl-L-methionine = 1,2-di-(9Z-octadecenoyl)-sn-glycero-3-phospho-N-methylethanolamine + S-adenosyl-L-homocysteine + H(+) [RHEA:70619]
  1,2-di-(9Z,12Z,15Z-octadecatrienoyl)-sn-glycero-3-phospho-N,N-dimethylethanolamine + S-adenosyl-L-methionine = 1,2-di-(9Z,12Z,15Z-octadecatrienoyl)-sn-glycero-3-phosphocholine + S-adenosyl-L-homocysteine + H(+) [RHEA:70759]
  1,2-di-(9Z,12Z-octadecadienoyl)-sn-glycero-3-phospho-N,N-dimethylethanolamine + S-adenosyl-L-methionine = 1,2-di-(9Z,12Z-octadecadienoyl)-sn-glycero-3-phosphocholine + S-adenosyl-L-homocysteine + H(+) [RHEA:70747]
  1-hexadecanoyl-2-(4Z,7Z,10Z,13Z,16Z,19Z-docosahexaenoyl)-sn-glycero-3-phospho-N,N-dimethylethanolamine + S-adenosyl-L-methionine = 1-hexadecanoyl-2-(4Z,7Z,10Z,13Z,16Z,19Z-docosahexaenoyl)-sn-glycero-3-phosphocholine + S-adenosyl-L-homocysteine + H(+) [RHEA:70771]
  1,2-di-(9Z-octadecenoyl)-sn-glycero-3-phospho-N,N-dimethylethanolamine + S-adenosyl-L-methionine = 1,2-di-(9Z-octadecenoyl)-sn-glycero-3-phosphocholine + S-adenosyl-L-homocysteine + H(+) [RHEA:70623]
  1,2-di-(9Z,12Z,15Z-octadecatrienoyl)-sn-glycero-3-phospho-N-methylethanolamine + S-adenosyl-L-methionine = 1,2-di-(9Z,12Z,15Z-octadecatrienoyl)-sn-glycero-3-phospho-N,N-dimethylethanolamine + S-adenosyl-L-homocysteine + H(+) [RHEA:70755]
  1,2-di-(9Z-octadecenoyl)-sn-glycero-3-phospho-N-methylethanolamine + S-adenosyl-L-methionine = 1,2-di-(9Z-octadecenoyl)-sn-glycero-3-phospho-N,N-dimethylethanolamine + S-adenosyl-L-homocysteine + H(+) [RHEA:46112]
  1,2-di-(9Z,12Z-octadecadienoyl)-sn-glycero-3-phospho-N-methylethanolamine + S-adenosyl-L-methionine = 1,2-di-(9Z,12Z-octadecadienoyl)-sn-glycero-3-phospho-N,N-dimethylethanolamine + S-adenosyl-L-homocysteine + H(+) [RHEA:70743]
  1,2-di-(9Z,12Z,15Z-octadecatrienoyl)-sn-glycero-3-phosphoethanolamine + S-adenosyl-L-methionine = 1,2-di-(9Z,12Z,15Z-octadecatrienoyl)-sn-glycero-3-phospho-N-methylethanolamine + S-adenosyl-L-homocysteine + H(+) [RHEA:70751]
